MapMan bin: Protein modification > targeting peptide maturation > mitochondrion > MPP mitochondrial signal peptidase heterodimer > subunit beta
Species: Allium sativum
Database: MapMan bin assignment (PLAZA 5.0)
Identifier: 18.11.2.2.2
Parent bin: Protein modification > targeting peptide maturation > mitochondrion > MPP mitochondrial signal peptidase heterodimer

Genes assigned to this bin (2):
- Asa7G00103
- Asa6G05523
